Mismatch repair - Candidatus Portiera aleyrodidarum BT-B-HRs
KEGG pathway ply03430
Organism: Candidatus Portiera aleyrodidarum BT-B-HRs (Prokaryotes > Bacteria > other Gammaproteobacteria > Portiera)
The steps and any description are KEGG's general ones. This genome's genes are matched to them by orthology.
Class: Genetic Information Processing > Replication and repair

Genes
* C530_168: DNA polymerase III alpha subunit [K02337; EC 2.7.7.7]
* C530_261: DNA mismatch repair protein MutS [K03555]
